Mycoplasma feriruminatoris L15181
=================================

Carbohydrate-active enzymes of this genome, by CAZy family (locus or protein name [GenBank protein]).
Taxonomy ID: 1179777
Lineage: cellular organisms; Bacteria; Bacillati; Mycoplasmatota; Mollicutes; Mycoplasmatales; Mycoplasmataceae; Mycoplasma; Mycoplasma mycoides group
Glycoside Hydrolases (GH) in 5 proteins; GlycosylTransferases (GT) in 4 proteins; Carbohydrate Esterases (CE) in 1 proteins; Carbohydrate-Binding Modules (CBM) in 2 proteins

GH13 (1): MFERI15181_00664 [WFQ93744.1]
GH31 (1): MFERI15181_00146 (XylS) [WFQ93255.1]
GH65 (1): MFERI15181_00665 [WFQ93745.1]
GT2 (3): MFERI15181_00105 [WFQ93214.1]; MFERI15181_00104 (Gsm2) [WFQ93213.1]; MFERI15181_00744 (Gsm1) [WFQ93823.1]
GTnc (1): MFERI15181_00187 (CpS) [WFQ93287.1]
CE9 (1): MFERI15181_00386 (NagA) [WFQ93470.1]
CBM34+GH13 (2): MFERI15181_00673 [WFQ93753.1]; MFERI15181_00672 [WFQ93752.1]